# Aup1
Organism: Mus musculus (translated from human by orthology)
Evidence: text mining, prediction, high-throughput screens or automatic expansion of pathway diagrams; not curated as such by hand
Identifier: Q3U3K9

Text-mined or predicted regulation:
- Transcription factors without a cited paper, each regulates transcription of Aup1: Ctcf, Hnf4a, Spi1 [PAZAR, DoRothEA confidence D]